Organism: Oryza sativa ssp. indica
Source: MapMan bin assignment (PLAZA 5.0)

Genes assigned to this bin (1):
- OsR498G0305338600.01

MapMan bin: RNA biosynthesis > RNA polymerase II-dependent transcription > transcription termination > R-loop removal > plastidial DNA:RNA hybrid helicase (RHON1)
Identifier: 15.3.6.2.4
Parent bin: RNA biosynthesis > RNA polymerase II-dependent transcription > transcription termination > R-loop removal
